Naphthalene degradation - Paenibacillus taichungensis
KEGG pathway ptac00626
Organism: Paenibacillus taichungensis (Prokaryotes > Bacteria > Bacilli > Paenibacillus)
Genes are placed on KEGG's reference pathway by orthology. The organism may not use every step.
Only part of this genome's gene assignments is listed here.
Class: Metabolism > Xenobiotics biodegradation and metabolism

[Reactions]
* 1-Hydroxymethylnaphthalene => 1-Naphthaldehyde. 1-Hydroxymethylnaphthalene + NAD+ <=> 1-Naphthaldehyde + NADH + H+ (R06917, EC 1.1.1.1). Catalysed by acetaldehyde dehydrogenase / alcohol dehydrogenase: adhE (ACJYJG_21175).
* (2-Naphthyl)methanol => 2-Naphthaldehyde. (2-Naphthyl)methanol + NAD+ <=> 2-Naphthaldehyde + NADH + H+ (R06927, EC 1.1.1.1). Catalysed by acetaldehyde dehydrogenase / alcohol dehydrogenase: adhE.
